Organism: Avicennia marina
Source: MapMan bin assignment (PLAZA 5.0)

Genes assigned to this bin (1):
- MSTRG.4928

MapMan bin: RNA processing > organelle machinery > RNA modification > C-to-U RNA editing > PPR-type RNA editing factor activities > RNA editing factor (AHG11)
Identifier: 16.11.3.3.4.19
Parent bin: RNA processing > organelle machinery > RNA modification > C-to-U RNA editing > PPR-type RNA editing factor activities
